Organism: Haloechinothrix aidingensis. Proteins placed by automatic annotation (unreviewed entries).

Sub-pathway: 5-phospho-alpha-D-ribose 1-diphosphate from D-ribose 5-phosphate (route I)
Step 1 of 1: ribose-phosphate diphosphokinase (EC 2.7.6.1). Genes: prs (H0B56_07915, A0A838A2L5)
  D-ribose 5-phosphate + ATP = 5-phospho-alpha-D-ribose 1-diphosphate + AMP + H(+) [RHEA:15609]

Pathway: 5-phospho-alpha-D-ribose 1-diphosphate biosynthesis (metabolic intermediate biosynthesis) in Haloechinothrix aidingensis.
